Pathway: Glyoxylate and dicarboxylate metabolism - Halorhabdus tiamatea
KEGG pathway hti00630
Organism: Halorhabdus tiamatea (Prokaryotes > Archaea > Methanobacteriota > Halorhabdus)
The steps and any description are KEGG's general ones. This genome's genes are matched to them by orthology.
Only part of this genome's gene assignments is listed here.
Class: Metabolism > Carbohydrate metabolism

Reactions
- Acetyl-CoA => Acetoacetyl-CoA. 2 Acetyl-CoA <=> CoA + Acetoacetyl-CoA (R00238, EC 2.3.1.9). Catalysed by acetyl-CoA C-acetyltransferase: HTIA_0344.
- (R)-3-Hydroxybutanoyl-CoA => Crotonoyl-CoA. (R)-3-Hydroxybutanoyl-CoA <=> Crotonoyl-CoA + H2O (R03027, EC 4.2.1.55). Catalysed by 3-hydroxybutyryl-CoA dehydratase: HTIA_2078.
- 2-Phosphoglycolate => Glycolate. 2-Phosphoglycolate + H2O <=> Glycolate + Orthophosphate (R01334, EC 3.1.3.18). Catalysed by phosphoglycolate phosphatase: HTIA_0189; phosphoglycolate phosphatase: HTIA_1076.
- Glycine => L-Serine. 5,10-Methylenetetrahydrofolate + Glycine + H2O <=> Tetrahydrofolate + L-Serine (R00945, EC 2.1.2.1). Catalysed by glycine hydroxymethyltransferase: HTIA_2562.
- Acetyl-CoA + Oxaloacetate <=> Citrate. Citrate + CoA <=> Acetyl-CoA + H2O + Oxaloacetate (R00351, EC 2.3.3.1, 2.3.3.5). Catalysed by citrate synthase: HTIA_1519, HTIA_2305.
- Formate <=> CO2. Formate + NAD+ <=> H+ + CO2 + NADH (R00519, EC 1.17.1.9). Catalysed by formate dehydrogenase major subunit: HTIA_1872.
- L-Glutamate => L-Glutamine. ATP + L-Glutamate + Ammonia <=> ADP + Orthophosphate + L-Glutamine (R00253, EC 6.3.1.2). Catalysed by glutamine synthetase: HTIA_1508.
- D-Glycerate => 2-Phospho-D-glycerate. D-Glycerate + ATP <=> 2-Phospho-D-glycerate + ADP (R08572, EC 2.7.1.165). Catalysed by glycerate 2-kinase: HTIA_2237.
- Acetate => Acetyl-CoA. ATP + Acetate + CoA <=> AMP + Diphosphate + Acetyl-CoA (R00235, EC 6.2.1.1). Catalysed by acetyl-CoA synthetase: HTIA_2750.
- N-Formylderivatives => Formate. 10-Formyltetrahydrofolate + H2O <=> Formate + Tetrahydrofolate (R00944, EC 3.5.1.10). Catalysed by formyltetrahydrofolate deformylase: HTIA_2028.
